L-homocysteine biosynthesis in Choiromyces venosus 120613-1

Class: Amino-acid biosynthesis. Proteins placed by automatic annotation (unreviewed entries).

Sub-pathway: L-homocysteine from S-adenosyl-L-homocysteine
Step 1 of 1: adenosylhomocysteinase (EC 3.13.2.1). Genes: L873DRAFT_1806875 (A0A3N4K0B0)
  S-adenosyl-L-homocysteine + H2O = L-homocysteine + adenosine [RHEA:21708]
